Pathway: Quorum sensing - Trueperella bernardiae
KEGG pathway tber02024
Organism: Trueperella bernardiae (Prokaryotes > Bacteria > Actinomycetota > Trueperella)
Genes are placed on KEGG's reference pathway by orthology. The organism may not use every step.
Only part of this genome's gene assignments is listed here.
Class: Cellular Processes > Cellular community - prokaryotes

Interactions and regulation (reference wiring, genes placed by orthology)
  QPC17_09015 [luxS] is linked to R-THMF (relation type not given).

Genes
  QPC17_03825: 3-deoxy-7-phosphoheptulonate synthase class II [K01626; EC 2.5.1.54]
  QPC17_05380: anthranilate synthase component 1 [K01657; EC 4.1.3.27]
  QPC17_02830: long-chain-fatty-acid---CoA ligase [K01897; EC 6.2.1.3]
  QPC17_03300: long-chain-fatty-acid---CoA ligase [K01897; EC 6.2.1.3]
  QPC17_05770: long-chain-fatty-acid---CoA ligase [K01897; EC 6.2.1.3]
  secA (QPC17_07015): preprotein translocase subunit SecA [K03070; EC 7.4.2.8]
  secE (QPC17_01870): preprotein translocase subunit SecE [K03073]
  secG (QPC17_04445): preprotein translocase subunit SecG [K03075]
  secY (QPC17_02055): preprotein translocase subunit SecY [K03076]
  ffh (QPC17_02920): signal recognition particle subunit SRP54 [K03106; EC 3.6.5.4]
  ftsY (QPC17_02915): fused signal recognition particle receptor [K03110]
  yajC (QPC17_04075): preprotein translocase subunit YajC [K03210]
  yidC (QPC17_08855): YidC/Oxa1 family membrane protein insertase [K03217]
  QPC17_09015: S-ribosylhomocysteine lyase [K07173; EC 4.4.1.21]
